Organism: Pandoraea aquatica. Proteins placed by automatic annotation (unreviewed entries).

Sub-pathway: UDP-N-acetyl-alpha-D-glucosamine from N-acetyl-alpha-D-glucosamine 1-phosphate
Step 1 of 1: UDP-N-acetylglucosamine diphosphorylase (EC 2.7.7.23); glucosamine-1-phosphate N-acetyltransferase (EC 2.3.1.157). Genes: glmU (PAQ31011_01472, A0A5E4TL20)
  N-acetyl-alpha-D-glucosamine 1-phosphate + UTP + H(+) = UDP-N-acetyl-alpha-D-glucosamine + diphosphate [RHEA:13509]
  alpha-D-glucosamine 1-phosphate + acetyl-CoA = N-acetyl-alpha-D-glucosamine 1-phosphate + CoA + H(+) [RHEA:13725]

Pathway: UDP-N-acetyl-alpha-D-glucosamine biosynthesis (nucleotide-sugar biosynthesis) in Pandoraea aquatica.
